A KEGG organism pathway
Organism: Candidatus Liberibacter solanacearum (Prokaryotes > Bacteria > Alphaproteobacteria > Liberibacter)
The steps and any description are KEGG's general ones. This genome's genes are matched to them by orthology.

Genes:
- CKC_04985: DNA-directed RNA polymerase subunit beta [K03043; EC 2.7.7.6]
- CKC_04980: DNA-directed RNA polymerase subunit beta' [K03046; EC 2.7.7.6]
- CKC_05245: DNA-directed RNA polymerase subunit alpha [K03040; EC 2.7.7.6]
- CKC_03010: DNA-directed RNA polymerase subunit omega [K03060; EC 2.7.7.6]

Name of this pathway: RNA polymerase - Candidatus Liberibacter solanacearum
KEGG pathway lso03020
Class: Genetic Information Processing > Transcription
